Acyl-CoA synthetase pathway

Organism: Solanum lycopersicum
Source: Plant Reactome R-SLY-1119623

Inferred computationally, by protein orthology, from the curated rice pathway; names of forms and residue numbers follow that pathway's proteins.

Parent pathway: Fatty acid and lipid metabolism

Steps:

Step 1: a fatty acid+coenzyme A+ATP->a fatty acyl CoA+diphosphate+AMP
a fatty acid + CoA-SH + ATP => FACoA + PPi + AMP
Compartment: cytosol
Catalysed by: Long-chain-fatty-acid--CoA ligase., long-chain fatty acid-CoA ligase activity (EC 6.2.1.3)
Where:
  a fatty acid = fatty acid
  CoA-SH = coenzyme A(4-)
  FACoA = fatty acyl-CoA(4-)
  Long-chain-fatty-acid--CoA ligase. = any of LOC101244443, Homologues of Long-chain-fatty-acid--CoA ligase (LOC_OS05G25310.1)
  Homologues of Long-chain-fatty-acid--CoA ligase (LOC_OS05G25310.1) = any of LOC101264646, Solyc12g009040.2

Genes (3): LOC101244443, LOC101264646, Solyc12g009040.2